Organism: Homo sapiens

Components:
CIBAR1 (CBY1-interacting BAR domain-containing protein 1, UniProt A1XBS5)
CCN1 (CCN family member 1, UniProt O00622)
PTPN13 (Tyrosine-protein phosphatase non-receptor type 13, UniProt Q12923)
DZIP1 (Cilium assembly protein DZIP1, UniProt Q86YF9)
ZCCHC10 (Zinc finger CCHC domain-containing protein 10, UniProt Q8TBK6)
DOT1L (Histone-lysine N-methyltransferase, H3 lysine-79 specific, UniProt Q8TEK3)
SETDB2 (Histone-lysine N-methyltransferase SETDB2, UniProt Q96T68)
SENP7 (Sentrin-specific protease 7, UniProt Q9BQF6)

hu.MAP: huMAP3_11988.1
Evidence: machine learning method evidence used in automatic assertion (ECO:0008004)

Complex: Predicted complex CCN1-CIBAR1-DOT1L-DZIP1 and others
Complex Portal accession: CPX-23683